# Cell cycle organisation > cytokinesis > phragmoplast microtubule organization > microtubule-associated protein (MAP65-3)

Organism: Eucalyptus grandis
Source: MapMan bin assignment (PLAZA 5.0)

Genes assigned to this bin (2):
- LOC104424331 (65-kDa microtubule-associated protein 3)
- LOC104449520 (65-kDa microtubule-associated protein 3)

Identifier: 13.4.3.5
Parent bin: Cell cycle organisation > cytokinesis > phragmoplast microtubule organization
